A KEGG organism pathway
Organism: Pelobacter propionicus (Prokaryotes > Bacteria > Thermodesulfobacteriota > Pelobacter)
Derived from the reference map by orthology, which does not show that the pathway is active here.

Reaction sequence 1 (genes listed for only part of it)
Step 1: D-Glucose 1-phosphate => ADP-glucose. Reaction R00948. No gene is listed for this step.
Step 2: ADP-glucose => Amylose. ADP-glucose + Amylose <=> ADP + Amylose (R02421, EC 2.4.1.21). Catalysed by starch synthase: Ppro_0293.
Step 3: Amylose => Starch. Reaction R02110. No gene is listed for this step.
Step 4: Starch => Maltodextrin. Starch + n H2O <=> (n+1) Maltodextrin (R11261, EC 3.2.1.68). Catalysed by isoamylase: Ppro_0419.
Step 5: Maltodextrin <=> 1-alpha-D-[(1->4)-alpha-D-Glucosyl](n-1)-alpha-D-glucopyranoside (R01824, EC 5.4.99.15). Catalysed by (1->4)-alpha-D-glucan 1-alpha-D-glucosylmutase: Ppro_3267.
Step 6: 1-alpha-D-[(1->4)-alpha-D-Glucosyl](n-1)-alpha-D-glucopyranoside => alpha,alpha-Trehalose. 1-alpha-D-[(1->4)-alpha-D-Glucosyl](n-1)-alpha-D-glucopyranoside + H2O <=> alpha,alpha-Trehalose + Maltodextrin (R11256, EC 3.2.1.141). Catalysed by maltooligosyltrehalose trehalohydrolase: Ppro_3269.

Reaction sequence 2
Step 1: Starch => D-Glucose 1-phosphate. Starch + Orthophosphate <=> Amylose + D-Glucose 1-phosphate (R02111, EC 2.4.1.1). Catalysed by glycogen phosphorylase: Ppro_0415, Ppro_2240, Ppro_3415; 4-alpha-glucanotransferase: Ppro_1738, Ppro_3264.
Step 2: D-Glucose 1-phosphate <=> D-Glucose 6-phosphate (R08639, EC 5.4.2.2). Catalysed by phosphoglucomutase: Ppro_2017.

Further reactions
  D-Glucose 1-phosphate => UDP-glucose. UTP + D-Glucose 1-phosphate <=> Diphosphate + UDP-glucose (R00289, EC 2.7.7.9). Catalysed by UTP--glucose-1-phosphate uridylyltransferase: Ppro_0481.
  D-Glucose 1-phosphate => CDP-glucose. CTP + D-Glucose 1-phosphate <=> Diphosphate + CDP-glucose (R00956, EC 2.7.7.33). Catalysed by glucose-1-phosphate cytidylyltransferase: Ppro_3350.
  D-Glucose => D-Glucose 6-phosphate. ATP + D-Glucose <=> ADP + D-Glucose 6-phosphate (R00299, EC 2.7.1.2). Catalysed by glucokinase: Ppro_0649.
  D-Glucose 6-phosphate <=> D-Fructose 6-phosphate (R00771, EC 5.3.1.9). Catalysed by glucose-6-phosphate isomerase: Ppro_1372.
  UDP-glucose + D-Glucose 6-phosphate => alpha,alpha'-Trehalose 6-phosphate. UDP-glucose + alpha-D-Glucose 6-phosphate <=> UDP + alpha,alpha'-Trehalose 6-phosphate (R02737, EC 2.4.1.15). Catalysed by trehalose 6-phosphate synthase/phosphatase: Ppro_3271.
  alpha,alpha'-Trehalose 6-phosphate => alpha,alpha-Trehalose. alpha,alpha'-Trehalose 6-phosphate + H2O <=> alpha,alpha-Trehalose + Orthophosphate (R02778, EC 3.1.3.12). Catalysed by trehalose 6-phosphate phosphatase: Ppro_3270; trehalose 6-phosphate synthase/phosphatase: Ppro_3271.
  Starch <=> Dextrin + Maltose (R02112, EC 3.2.1.1). Catalysed by maltose alpha-D-glucosyltransferase / alpha-amylase: Ppro_3263.
  Maltose <=> alpha,alpha-Trehalose (R01557, EC 5.4.99.16). Catalysed by maltose alpha-D-glucosyltransferase / alpha-amylase: Ppro_3263.
  Maltose => D-Glucose + Amylose. Amylose + n D-Glucose <=> n Maltose (R05196, EC 2.4.1.25). Catalysed by 4-alpha-glucanotransferase: Ppro_1738, Ppro_3264.
  Maltodextrin => Maltose. Maltodextrin + H2O <=> Maltose (R11262, EC 3.2.1.1). Catalysed by maltose alpha-D-glucosyltransferase / alpha-amylase: Ppro_3263.

The pathway described above: Starch and sucrose metabolism - Pelobacter propionicus
KEGG pathway ppd00500
Class: Metabolism > Carbohydrate metabolism
